One subsystem of EMBL GEMs Catenulispora acidiphila DSM 44928, a genome-scale metabolic model of Catenulispora acidiphila DSM 44928: 16 reactions and 9 genes.
The model file names no subsystems; reactions are grouped by the subsystem or pathway that their identifiers have in BiGG, VMH, KEGG or MetaCyc, so a group may be only a fragment of its pathway.

1. Alpha amylase, EC 3.2.1.1
   Starch → Dextrin  (extracellular space)
   Genes: WP_015793275.1

2. Aldehyde dehydrogenase  propanal  NAD
   H2O + NAD+ + Propanal → 2 H+ + NADH + Propionate (n-C3:0)  (cytosol)
   Genes: WP_041541109.1

3. Aldehyde dehydrogenase  aminoacetaldehyde  NAD
   H2O + NAD+ + Aminoacetaldehyde → Glycine + H+ + NADH  (cytosol)
   Genes: WP_041541109.1

4. Aldehyde dehydrogenase  hexanal  NAD, EC 1.2.1.3, 1.2.1.36, 1.2.1.48
   H2O + NAD+ + Hexanal → 2 H+ + Hexanoate (n-C6:0) + NADH  (cytosol)
   Genes: WP_041541109.1

5. Arabinose reductase, EC 1.1.1.2, 1.1.1.21
   L-Arabinose + H+ + NADPH ⇌ NADP+ + L Arabinitol  (cytosol)
   Genes: WP_012785380.1

6. Beta glucosidase  cellobiose, EC 3.2.1.21, 3.2.1.74
   H2O + Cellobiose → 2 D-Glucose  (extracellular space)
   Genes: WP_015793921.1

7. Beta glucosidase  methyl alpha D glucoside, EC 3.2.1.21
   H2O + Alpha Methyl D glucoside → D-Glucose + Methanol  (extracellular space)
   Genes: WP_015793921.1

8. Beta glucosidase, EC 3.2.1.21
   H2O + Beta Methylglucoside → D-Glucose + Methanol  (extracellular space)
   Genes: WP_015793921.1

9. FORAMD, EC 3.5.1.49
   H2O + Formamide → Formate + Ammonium  (cytosol)
   Genes: WP_012786789.1

10. Glucarate dehydratase, EC 4.2.1.40
   D-Glucarate → H2O + 5 Dehydro 4 deoxy D glucarate  (cytosol)
   Genes: WP_015793744.1

11. 5 dehydro 4 deoxyglucarate aldolase, EC 4.1.2.20
   5 Dehydro 4 deoxy D glucarate → Pyruvate + 2 Hydroxy 3 oxopropanoate  (cytosol)

12. 2 hydroxy 3 oxopropionate reductase  NAD, EC 1.1.1, 1.1.1.60
   (R)-Glycerate + NAD+ ⇌ H+ + NADH + 2 Hydroxy 3 oxopropanoate  (cytosol)

13. Glyoxalate carboligase, EC 4.1.1.47
   2 Glyoxylate + H+ → CO2 + 2 Hydroxy 3 oxopropanoate  (cytosol)
   Genes: WP_015793447.1

14. Alpha N arabinofuranosidase
   3 H2O + Alpha L Arabinan → 3 L-Arabinose  (extracellular space)
   Genes: WP_083796104.1

15. B phosphoglucomutase, EC 5.4.2.6
   Beta D glucose 6 phosphate ⇌ Beta D Glucose 1 phosphate  (cytosol)

16. Salicin 6 phosphate glucohydrolase, EC 3.2.1.86
   H2O + Salicin 6-phosphate → D-Glucose 6-phosphate + 2 Hydroxymethyl phenol  (cytosol)
   Genes: WP_015793921.1 or WP_015795904.1

Subsystem: Carbohydrates and related molecules